MapMan bin: RNA biosynthesis > RNA polymerase II-dependent transcription > transcription initiation > TFIIf basal transcription factor heterodimer > subunit alpha
Species: Solanum lycopersicum
Database: MapMan bin assignment (PLAZA 5.0)
Identifier: 15.3.3.4.1
Parent bin: RNA biosynthesis > RNA polymerase II-dependent transcription > transcription initiation > TFIIf basal transcription factor heterodimer

Genes assigned to this bin (1):
- Solyc11g012150.3
